Pathway: Carbon fixation in photosynthetic organisms - Persephonella marina
KEGG pathway pmx00710
Organism: Persephonella marina (Prokaryotes > Bacteria > Aquificota > Persephonella)
The steps and any description are KEGG's general ones. This genome's genes are matched to them by orthology.
Class: Metabolism > Energy metabolism

Reductive pentose phosphate cycle (Calvin cycle) (module M00165, partly present)
1. CO2 + D-Ribulose 1,5-bisphosphate => 3-Phospho-D-glycerate. Reaction R00024. No gene is listed for this step.
2. 3-Phospho-D-glycerate => 3-Phospho-D-glyceroyl phosphate. ATP + 3-Phospho-D-glycerate <=> ADP + 3-Phospho-D-glyceroyl phosphate (R01512, EC 2.7.2.3). Catalysed by phosphoglycerate kinase: pgk (PERMA_0227).
3. 3-Phospho-D-glyceroyl phosphate => D-Glyceraldehyde 3-phosphate. D-Glyceraldehyde 3-phosphate + Orthophosphate + NAD+ <=> 3-Phospho-D-glyceroyl phosphate + NADH + H+ (R01061, EC 1.2.1.12). Catalysed by glyceraldehyde 3-phosphate dehydrogenase (phosphorylating): gap (PERMA_0470).
4. D-Glyceraldehyde 3-phosphate <=> Glycerone phosphate (R01015, EC 5.3.1.1). Catalysed by triosephosphate isomerase (TIM): tpiA (PERMA_1046).
5. D-Glyceraldehyde 3-phosphate + Glycerone phosphate => D-Fructose 1,6-bisphosphate. D-Fructose 1,6-bisphosphate <=> Glycerone phosphate + D-Glyceraldehyde 3-phosphate (R01068, EC 4.1.2.13). Catalysed by fructose-bisphosphate aldolase, class II: PERMA_0265.
6. D-Fructose 1,6-bisphosphate => D-Fructose 6-phosphate. D-Fructose 1,6-bisphosphate + H2O <=> D-Fructose 6-phosphate + Orthophosphate (R00762, EC 3.1.3.11). Catalysed by fructose-1,6-bisphosphatase I: fbp (PERMA_0268).
7. D-Fructose 6-phosphate + D-Glyceraldehyde 3-phosphate <=> D-Erythrose 4-phosphate + D-Xylulose 5-phosphate (R01067, EC 2.2.1.1). Catalysed by transketolase: tkt (PERMA_1704).
8. D-Erythrose 4-phosphate + Glycerone phosphate => Sedoheptulose 1,7-bisphosphate. Sedoheptulose 1,7-bisphosphate <=> Glycerone phosphate + D-Erythrose 4-phosphate (R01829, EC 4.1.2.13). Catalysed by fructose-bisphosphate aldolase, class II: PERMA_0265.
9. From the product of step 7: D-Erythrose 4-phosphate + D-Fructose 6-phosphate => Sedoheptulose 7-phosphate + D-Glyceraldehyde 3-phosphate. Sedoheptulose 7-phosphate + D-Glyceraldehyde 3-phosphate <=> D-Erythrose 4-phosphate + D-Fructose 6-phosphate (R08575, EC 2.2.1.2). Catalysed by transaldolase: PERMA_0911.
10. From the product of step 8: Sedoheptulose 1,7-bisphosphate => Sedoheptulose 7-phosphate. Reaction R01845. No gene is listed for this step.
11. Sedoheptulose 7-phosphate + D-Glyceraldehyde 3-phosphate <=> D-Ribose 5-phosphate + D-Xylulose 5-phosphate (R01641, EC 2.2.1.1). Catalysed by transketolase: tkt.
12. D-Ribose 5-phosphate <=> D-Ribulose 5-phosphate (R01056, EC 5.3.1.6). Catalysed by ribose 5-phosphate isomerase B: rpiB (PERMA_1103).
13. From the product of step 11: D-Xylulose 5-phosphate => D-Ribulose 5-phosphate. D-Ribulose 5-phosphate <=> D-Xylulose 5-phosphate (R01529, EC 5.1.3.1). Catalysed by ribulose-phosphate 3-epimerase: rpe (PERMA_0635).
14. D-Ribulose 5-phosphate => D-Ribulose 1,5-bisphosphate. Reaction R01523. No gene is listed for this step.

Further reactions
* Oxaloacetate => (S)-Malate. (S)-Malate + NAD+ <=> Oxaloacetate + NADH + H+ (R00342, EC 1.1.1.37). Catalysed by malate dehydrogenase: PERMA_1130.
* (S)-Malate <=> Pyruvate + CO2. (S)-Malate + NADP+ <=> Pyruvate + CO2 + NADPH + H+ (R00216, EC 1.1.1.40). Catalysed by malate dehydrogenase (oxaloacetate-decarboxylating)(NADP+): maeB (PERMA_1685).
